MapMan bin: Photosynthesis > photophosphorylation > photosystem II > photosynthetic acclimation > non-photochemical quenching (NPQ) > qE/qZ-type quenching > xanthophyll cycle > violaxanthin de-epoxidase (VDE)
Species: Davidia involucrata
Database: MapMan bin assignment (PLAZA 5.0)
Identifier: 1.1.1.5.3.1.2.1
Parent bin: Photosynthesis > photophosphorylation > photosystem II > photosynthetic acclimation > non-photochemical quenching (NPQ) > qE/qZ-type quenching > xanthophyll cycle

Genes assigned to this bin (1):
- Dinv19279
